Hypericibacter-adhaerens (paromita98/RECONSTRUCTION-OF-GENOME-SCALE-METABOLIC-MODEL): odd iso-branched-chain fatty acid biosynthesis
Organism: Hypericibacter adhaerens
71 reactions and 22 genes.

1. L-Leucine:2-oxoglutarate aminotransferase (rxn00806_c0), EC 2.6.1.42
   2-Oxoglutarate + L-Leucine <-> L-Glutamate + 4MOP  (cytosol)
   Genes: NZ_CP042582_1_1066852_1067685
   KEGG R01090; MetaNetX MNXR96229

2. L-Valine:2-oxoglutarate aminotransferase (rxn00903_c0), EC 2.6.1.42
   2-Oxoglutarate + L-Valine <-> L-Glutamate + 3-Methyl-2-oxobutanoate  (cytosol)
   Genes: NZ_CP042582_1_1066852_1067685
   KEGG R01214; MetaNetX MNXR96230

3. L-Isoleucine:2-oxoglutarate aminotransferase (rxn01575_c0), EC 2.6.1.42
   2-Oxoglutarate + L-Isoleucine <-> L-Glutamate + 3MOP  (cytosol)
   Genes: NZ_CP042582_1_1066852_1067685
   KEGG R02199; MetaNetX MNXR96228

4. (S)-3-methyl-2-oxopentanoate:NAD+ 2-oxidoreductase (CoA-methylbutanoylating) (rxn02269_c0), EC 1.2.1.25
   NAD + CoA + 3MOP -> CO2 + NADH + 2-Methylbutyryl-CoA  (cytosol)
   Genes: (NZ_CP042582_1_2494176_2495123 or NZ_CP042582_1_4568442_4567513) and NZ_CP042582_1_4569327_4567924
   MetaNetX MNXR102174

5. 3-methyl-2-oxobutanoate:NAD+ oxidoreductase (CoA-mehtylpropanoylating) (rxn00899_c0), EC 1.2.1.25
   NAD + CoA + 3-Methyl-2-oxobutanoate -> CO2 + NADH + Isobutyryl-CoA  (cytosol)
   Genes: (NZ_CP042582_1_2494176_2495123 or NZ_CP042582_1_4568442_4567513) and NZ_CP042582_1_4569327_4567924
   KEGG R01210; MetaNetX MNXR102173

6. 4-methyl-2-oxopentanoate:NAD+ oxidoreductase (CoA-mehtylpropanoylating) (rxn01207_c0), EC 1.2.1.25
   NAD + CoA + 4MOP -> CO2 + NADH + Isovaleryl-CoA  (cytosol)
   Genes: (NZ_CP042582_1_2494176_2495123 or NZ_CP042582_1_4568442_4567513) and NZ_CP042582_1_4569327_4567924
   KEGG R01651; MetaNetX MNXR102172

7. Dodecanoyl-[acyl-carrier protein]:malonyl-CoA C-acyltransferase(decarboxylating, oxoacyl- and enoyl-reducing) (rxn05324_c0), EC 2.3.1.86
   H+ + NADH + (2E)-Dodecenoyl-[acp] -> NAD + Dodecanoyl-ACP  (cytosol)
   Genes: NZ_CP042582_1_1697096_1695576 or NZ_CP042582_1_1995473_1993839 or NZ_CP042582_1_2421667_2423262 or NZ_CP042582_1_289610_288066 or NZ_CP042582_1_3287269_3285674 or NZ_CP042582_1_4193535_4194311 or NZ_CP042582_1_4995552_4996958 or NZ_CP042582_1_5306979_5308640 or NZ_CP042582_1_5761636_5760167 or NZ_CP042582_1_972884_972138
   KEGG R04724; MetaNetX MNXR109080

8. dodecanoyl-[acyl-carrier-protein]:malonyl-[acyl-carrier-protein] C-acyltransferase (decarboxylating) (rxn05345_c0), EC 2.3.1.179, 2.3.1.41
   H+ + Dodecanoyl-ACP + Malonyl-acyl-carrierprotein- -> CO2 + 3-oxotetradecanoyl-acp + ACP  (cytosol)
   Genes: NZ_CP042582_1_1431683_1432903 or NZ_CP042582_1_1697096_1695576 or NZ_CP042582_1_1912741_1911539 or NZ_CP042582_1_1995473_1993839 or NZ_CP042582_1_2421667_2423262 or NZ_CP042582_1_289610_288066 or NZ_CP042582_1_3019365_3018400 or NZ_CP042582_1_3287269_3285674 or NZ_CP042582_1_3325721_3324504 or NZ_CP042582_1_3498466_3497210 or NZ_CP042582_1_4995552_4996958 or NZ_CP042582_1_5306979_5308640 or NZ_CP042582_1_5761636_5760167
   KEGG R04726; MetaNetX MNXR109082

9. (3R)-3-Hydroxytetradecanoyl-[acyl-carrier-protein]:NADP+ oxidoreductase (rxn05342_c0), EC 2.3.1.86
   NADP + HMA <-> H+ + NADPH + 3-oxotetradecanoyl-acp  (cytosol)
   Genes: NZ_CP042582_1_1697096_1695576 or NZ_CP042582_1_1995473_1993839 or NZ_CP042582_1_2421667_2423262 or NZ_CP042582_1_289610_288066 or NZ_CP042582_1_3287269_3285674 or NZ_CP042582_1_3499693_3498959 or NZ_CP042582_1_4995552_4996958 or NZ_CP042582_1_5306979_5308640 or NZ_CP042582_1_5761636_5760167
   KEGG R04566; MetaNetX MNXR94944

10. Dodecanoyl-[acyl-carrier-protein] hydrolase (rxn06556_c0), EC 3.1.2.21
   H2O + Dodecanoyl-ACP -> H+ + ACP + ddca  (cytosol)
   Genes: NZ_CP042582_1_1708178_1706007 or NZ_CP042582_1_757446_759527
   KEGG R04014; MetaNetX MNXR108591

11. (3R)-3-Hydroxybutanoyl-[acyl-carrier-protein] hydro-lyase (rxn05329_c0), EC 4.2.1.59, 4.2.1.58, 4.2.1.60, 4.2.1.61
   (R)-3-Hydroxybutanoyl-[acyl-carrier protein] -> H2O + But-2-enoyl-[acyl-carrier protein]  (cytosol)
   KEGG R04428; MetaNetX MNXR94886

12. Butyryl-[acyl-carrier protein]:malonyl-CoA C-acyltransferase(decarboxylating, oxoacyl- and enoyl-reducing) (rxn05322_c0), EC 2.3.1.86
   H+ + NADH + But-2-enoyl-[acyl-carrier protein] -> NAD + Butyryl-ACP  (cytosol)
   Genes: NZ_CP042582_1_1697096_1695576 or NZ_CP042582_1_1995473_1993839 or NZ_CP042582_1_2421667_2423262 or NZ_CP042582_1_289610_288066 or NZ_CP042582_1_3287269_3285674 or NZ_CP042582_1_4193535_4194311 or NZ_CP042582_1_4995552_4996958 or NZ_CP042582_1_5306979_5308640 or NZ_CP042582_1_5761636_5760167 or NZ_CP042582_1_972884_972138
   KEGG R04429; MetaNetX MNXR108883

13. butyryl-[acyl-carrier protein]:malonyl-[acyl-carrier-protein] C-acyltransferase (decarboxylating) (rxn05346_c0), EC 2.3.1.179, 2.3.1.41
   H+ + Butyryl-ACP + Malonyl-acyl-carrierprotein- -> CO2 + 3-Oxohexanoyl-[acp] + ACP  (cytosol)
   Genes: NZ_CP042582_1_1431683_1432903 or NZ_CP042582_1_1697096_1695576 or NZ_CP042582_1_1912741_1911539 or NZ_CP042582_1_1995473_1993839 or NZ_CP042582_1_2421667_2423262 or NZ_CP042582_1_289610_288066 or NZ_CP042582_1_3019365_3018400 or NZ_CP042582_1_3287269_3285674 or NZ_CP042582_1_3325721_3324504 or NZ_CP042582_1_3498466_3497210 or NZ_CP042582_1_4995552_4996958 or NZ_CP042582_1_5306979_5308640 or NZ_CP042582_1_5761636_5760167
   KEGG R04952; MetaNetX MNXR109245

14. (3R)-3-Hydroxyhexanoyl-[acyl-carrier-protein]:NADP+ oxidoreductase (rxn05337_c0), EC 2.3.1.86
   NADP + D-3-Hydroxyhexanoyl-[acp] <-> H+ + NADPH + 3-Oxohexanoyl-[acp]  (cytosol)
   Genes: NZ_CP042582_1_1697096_1695576 or NZ_CP042582_1_1995473_1993839 or NZ_CP042582_1_2421667_2423262 or NZ_CP042582_1_289610_288066 or NZ_CP042582_1_3287269_3285674 or NZ_CP042582_1_3499693_3498959 or NZ_CP042582_1_4995552_4996958 or NZ_CP042582_1_5306979_5308640 or NZ_CP042582_1_5761636_5760167
   KEGG R04953; MetaNetX MNXR94952

15. Butyryl-[acyl-carrier protein]:malonyl-CoA C-acyltransferase(decarboxylating, oxoacyl- and enoyl-reducing and thioester-hydrolysing) (rxn05353_c0), EC 1.3.1.39, 1.3.1.10
   H+ + NADPH + But-2-enoyl-[acyl-carrier protein] -> NADP + Butyryl-ACP  (cytosol)
   Genes: NZ_CP042582_1_4193535_4194311
   KEGG R04430; MetaNetX MNXR108884

16. 3-hydroxyacyl-[acyl-carrier-protein] dehydratase (n-C4:0) (rxn07981_c0), EC 4.2.1.59, 4.2.1.58, 4.2.1.60, 4.2.1.61
   (R)-3-Hydroxyacyl-[acyl-carrier protein] <-> H2O + But-2-enoyl-[acyl-carrier protein]  (cytosol)

17. (3R)-3-Hydroxybutanoyl-[acyl-carrier-protein] hydro-lyase (rxn05330_c0), EC 2.3.1.86
   D-3-Hydroxyhexanoyl-[acp] <-> H2O + (2E)-Hexenoyl-[acp]  (cytosol)
   Genes: NZ_CP042582_1_1697096_1695576 or NZ_CP042582_1_1995473_1993839 or NZ_CP042582_1_2421667_2423262 or NZ_CP042582_1_289610_288066 or NZ_CP042582_1_3287269_3285674 or NZ_CP042582_1_4995552_4996958 or NZ_CP042582_1_5306979_5308640 or NZ_CP042582_1_5761636_5760167
   KEGG R04954; MetaNetX MNXR94887

18. Hexanoyl-[acyl-carrier protein]:malonyl-CoA C-acyltransferase(decarboxylating, oxoacyl- and enoyl-reducing) (rxn05326_c0), EC 2.3.1.86
   H+ + NADH + (2E)-Hexenoyl-[acp] -> NAD + Hexanoyl-ACP  (cytosol)
   Genes: NZ_CP042582_1_1697096_1695576 or NZ_CP042582_1_1995473_1993839 or NZ_CP042582_1_2421667_2423262 or NZ_CP042582_1_289610_288066 or NZ_CP042582_1_3287269_3285674 or NZ_CP042582_1_4193535_4194311 or NZ_CP042582_1_4995552_4996958 or NZ_CP042582_1_5306979_5308640 or NZ_CP042582_1_5761636_5760167 or NZ_CP042582_1_972884_972138
   KEGG R04955; MetaNetX MNXR109246

19. hexanoyl-[acyl-carrier protein]:malonyl-[acyl-carrier-protein] C-acyltransferase (decarboxylating) (rxn05350_c0), EC 2.3.1.179, 2.3.1.41
   H+ + Hexanoyl-ACP + Malonyl-acyl-carrierprotein- -> CO2 + 3-oxooctanoyl-acp + ACP  (cytosol)
   Genes: NZ_CP042582_1_1431683_1432903 or NZ_CP042582_1_1697096_1695576 or NZ_CP042582_1_1912741_1911539 or NZ_CP042582_1_1995473_1993839 or NZ_CP042582_1_2421667_2423262 or NZ_CP042582_1_289610_288066 or NZ_CP042582_1_3019365_3018400 or NZ_CP042582_1_3287269_3285674 or NZ_CP042582_1_3325721_3324504 or NZ_CP042582_1_3498466_3497210 or NZ_CP042582_1_4995552_4996958 or NZ_CP042582_1_5306979_5308640 or NZ_CP042582_1_5761636_5760167
   KEGG R04957; MetaNetX MNXR109248

20. (3R)-3-Hydroxyoctanoyl-[acyl-carrier-protein]:NADP+ oxidoreductase (rxn05341_c0), EC 2.3.1.86
   NADP + (R)-3-Hydroxyoctanoyl-[acyl-carrier protein] <-> H+ + NADPH + 3-oxooctanoyl-acp  (cytosol)
   Genes: NZ_CP042582_1_1697096_1695576 or NZ_CP042582_1_1995473_1993839 or NZ_CP042582_1_2421667_2423262 or NZ_CP042582_1_289610_288066 or NZ_CP042582_1_3287269_3285674 or NZ_CP042582_1_3499693_3498959 or NZ_CP042582_1_4995552_4996958 or NZ_CP042582_1_5306979_5308640 or NZ_CP042582_1_5761636_5760167
   KEGG R04536; MetaNetX MNXR94953

21. Hexanoyl-[acyl-carrier protein]:oxoacyl- and enoyl-reducing and thioester-hydrolysing) (rxn05357_c0), EC 2.3.1.86, 2.3.1.85
   H+ + NADPH + (2E)-Hexenoyl-[acp] -> NADP + Hexanoyl-ACP  (cytosol)
   Genes: NZ_CP042582_1_1697096_1695576 or NZ_CP042582_1_1995473_1993839 or NZ_CP042582_1_2421667_2423262 or NZ_CP042582_1_289610_288066 or NZ_CP042582_1_3287269_3285674 or NZ_CP042582_1_4193535_4194311 or NZ_CP042582_1_4995552_4996958 or NZ_CP042582_1_5306979_5308640 or NZ_CP042582_1_5761636_5760167
   KEGG R04956; MetaNetX MNXR109247

22. (3R)-3-Hydroxypalmitoyl-[acyl-carrier-protein] hydro-lyase (rxn05332_c0), EC 2.3.1.86
   R-3-hydroxypalmitoyl-acyl-carrierprotein- <-> H2O + (2E)-Hexadecenoyl-[acp]  (cytosol)
   Genes: NZ_CP042582_1_1697096_1695576 or NZ_CP042582_1_1995473_1993839 or NZ_CP042582_1_2421667_2423262 or NZ_CP042582_1_289610_288066 or NZ_CP042582_1_3287269_3285674 or NZ_CP042582_1_4995552_4996958 or NZ_CP042582_1_5306979_5308640 or NZ_CP042582_1_5761636_5760167
   KEGG R04544; MetaNetX MNXR94881

23. Hexadecanoyl-[acyl-carrier protein]:malonyl-CoA C-acyltransferase(decarboxylating, oxoacyl- and enoyl-reducing) (rxn05328_c0), EC 2.3.1.86
   H+ + NADH + (2E)-Hexadecenoyl-[acp] -> NAD + hexadecanoyl-acp  (cytosol)
   Genes: NZ_CP042582_1_1697096_1695576 or NZ_CP042582_1_1995473_1993839 or NZ_CP042582_1_2421667_2423262 or NZ_CP042582_1_289610_288066 or NZ_CP042582_1_3287269_3285674 or NZ_CP042582_1_4193535_4194311 or NZ_CP042582_1_4995552_4996958 or NZ_CP042582_1_5306979_5308640 or NZ_CP042582_1_5761636_5760167 or NZ_CP042582_1_972884_972138
   KEGG R04969; MetaNetX MNXR109258

24. Hexadecanoyl-[acyl-carrier protein:malonyl-CoA C-acyltransferase(decarboxylating, oxoacyl- and enoyl-reducing and thioester-hydrolysing) (rxn05354_c0), EC 2.3.1.86, 2.3.1.85
   H+ + NADPH + (2E)-Hexadecenoyl-[acp] -> NADP + hexadecanoyl-acp  (cytosol)
   Genes: NZ_CP042582_1_1697096_1695576 or NZ_CP042582_1_1995473_1993839 or NZ_CP042582_1_2421667_2423262 or NZ_CP042582_1_289610_288066 or NZ_CP042582_1_3287269_3285674 or NZ_CP042582_1_4193535_4194311 or NZ_CP042582_1_4995552_4996958 or NZ_CP042582_1_5306979_5308640 or NZ_CP042582_1_5761636_5760167
   KEGG R04970; MetaNetX MNXR109259

25. trans hexadecenoyl-[acp] reductase (rxn08392_c0), EC 1.3.1.9
   H+ + NADH + (2E)-Hexadecenoyl-[acp] -> NAD + Palmitoyl-ACP  (cytosol)
   Genes: NZ_CP042582_1_4193535_4194311 or NZ_CP042582_1_972884_972138

26. trans hexadecenoyl-[acp] reductase (NADPH, B-specific) (rxn08393_c0), EC 1.3.1.39, 1.3.1.10
   H+ + NADPH + (2E)-Hexadecenoyl-[acp] <-> NADP + Palmitoyl-ACP  (cytosol)
   Genes: NZ_CP042582_1_4193535_4194311

27. (3R)-3-Hydroxybutanoyl-[acyl-carrier-protein] hydro-lyase (rxn05334_c0), EC 2.3.1.86
   (R)-3-Hydroxyoctanoyl-[acyl-carrier protein] -> H2O + (2E)-Octenoyl-[acp]  (cytosol)
   Genes: NZ_CP042582_1_1697096_1695576 or NZ_CP042582_1_1995473_1993839 or NZ_CP042582_1_2421667_2423262 or NZ_CP042582_1_289610_288066 or NZ_CP042582_1_3287269_3285674 or NZ_CP042582_1_4995552_4996958 or NZ_CP042582_1_5306979_5308640 or NZ_CP042582_1_5761636_5760167
   KEGG R04537; MetaNetX MNXR94888

28. Octanoyl-[acyl-carrier protein]:malonyl-CoA C-acyltransferase(decarboxylating, oxoacyl- and enoyl-reducing) (rxn05325_c0), EC 2.3.1.86
   H+ + NADH + (2E)-Octenoyl-[acp] -> NAD + Octanoyl-ACP  (cytosol)
   Genes: NZ_CP042582_1_1697096_1695576 or NZ_CP042582_1_1995473_1993839 or NZ_CP042582_1_2421667_2423262 or NZ_CP042582_1_289610_288066 or NZ_CP042582_1_3287269_3285674 or NZ_CP042582_1_4193535_4194311 or NZ_CP042582_1_4995552_4996958 or NZ_CP042582_1_5306979_5308640 or NZ_CP042582_1_5761636_5760167 or NZ_CP042582_1_972884_972138
   KEGG R04958; MetaNetX MNXR109249

29. Octanoyl-[acyl-carrier protein]:malonyl-[acyl-carrier-protein] C-acyltransferase (decarboxylating) (rxn05343_c0), EC 2.3.1.179, 2.3.1.41
   H+ + Octanoyl-ACP + Malonyl-acyl-carrierprotein- -> CO2 + 3-oxodecanoyl-acp + ACP  (cytosol)
   Genes: NZ_CP042582_1_1431683_1432903 or NZ_CP042582_1_1697096_1695576 or NZ_CP042582_1_1912741_1911539 or NZ_CP042582_1_1995473_1993839 or NZ_CP042582_1_2421667_2423262 or NZ_CP042582_1_289610_288066 or NZ_CP042582_1_3019365_3018400 or NZ_CP042582_1_3287269_3285674 or NZ_CP042582_1_3325721_3324504 or NZ_CP042582_1_3498466_3497210 or NZ_CP042582_1_4995552_4996958 or NZ_CP042582_1_5306979_5308640 or NZ_CP042582_1_5761636_5760167
   KEGG R04960; MetaNetX MNXR109251

30. (3R)-3-Hydroxydecanoyl-[acyl-carrier-protein]:NADP+ oxidoreductase (rxn05338_c0), EC 2.3.1.86
   H+ + NADPH + 3-oxodecanoyl-acp -> NADP + (R)-3-Hydroxydecanoyl-[acyl-carrier protein]  (cytosol)
   Genes: NZ_CP042582_1_1697096_1695576 or NZ_CP042582_1_1995473_1993839 or NZ_CP042582_1_2421667_2423262 or NZ_CP042582_1_289610_288066 or NZ_CP042582_1_3287269_3285674 or NZ_CP042582_1_3499693_3498959 or NZ_CP042582_1_4995552_4996958 or NZ_CP042582_1_5306979_5308640 or NZ_CP042582_1_5761636_5760167
   KEGG R04534; MetaNetX MNXR94941

31. (3R)-3-Hydroxybutanoyl-[acyl-carrier-protein] hydro-lyase (rxn05333_c0), EC 2.3.1.86
   (R)-3-Hydroxydecanoyl-[acyl-carrier protein] <-> H2O + (2E)-Decenoyl-[acp]  (cytosol)
   Genes: NZ_CP042582_1_1697096_1695576 or NZ_CP042582_1_1995473_1993839 or NZ_CP042582_1_2421667_2423262 or NZ_CP042582_1_289610_288066 or NZ_CP042582_1_3287269_3285674 or NZ_CP042582_1_4995552_4996958 or NZ_CP042582_1_5306979_5308640 or NZ_CP042582_1_5761636_5760167
   KEGG R04535; MetaNetX MNXR94876

32. Decanoyl-[acyl-carrier protein]:malonyl-CoA C-acyltransferase(decarboxylating, oxoacyl- and enoyl-reducing) (rxn05327_c0), EC 2.3.1.86
   H+ + NADH + (2E)-Decenoyl-[acp] -> NAD + Decanoyl-ACP  (cytosol)
   Genes: NZ_CP042582_1_1697096_1695576 or NZ_CP042582_1_1995473_1993839 or NZ_CP042582_1_2421667_2423262 or NZ_CP042582_1_289610_288066 or NZ_CP042582_1_3287269_3285674 or NZ_CP042582_1_4193535_4194311 or NZ_CP042582_1_4995552_4996958 or NZ_CP042582_1_5306979_5308640 or NZ_CP042582_1_5761636_5760167 or NZ_CP042582_1_972884_972138
   KEGG R04961; MetaNetX MNXR109252

33. Decanoyl-[acyl-carrier protein]:malonyl-[acyl-carrier-protein] C-acyltransferase (decarboxylating) (rxn05348_c0), EC 2.3.1.179, 2.3.1.41
   H+ + Decanoyl-ACP + Malonyl-acyl-carrierprotein- -> CO2 + 3-oxododecanoyl-acp + ACP  (cytosol)
   Genes: NZ_CP042582_1_1431683_1432903 or NZ_CP042582_1_1697096_1695576 or NZ_CP042582_1_1912741_1911539 or NZ_CP042582_1_1995473_1993839 or NZ_CP042582_1_2421667_2423262 or NZ_CP042582_1_289610_288066 or NZ_CP042582_1_3019365_3018400 or NZ_CP042582_1_3287269_3285674 or NZ_CP042582_1_3325721_3324504 or NZ_CP042582_1_3498466_3497210 or NZ_CP042582_1_4995552_4996958 or NZ_CP042582_1_5306979_5308640 or NZ_CP042582_1_5761636_5760167
   KEGG R04963; MetaNetX MNXR109254

34. (3R)-3-Hydroxydodecanoyl-[acyl-carrier-protein]:NADP+ oxidoreductase (rxn05340_c0), EC 2.3.1.86
   NADP + D-3-Hydroxydodecanoyl-[acp] <-> H+ + NADPH + 3-oxododecanoyl-acp  (cytosol)
   Genes: NZ_CP042582_1_1697096_1695576 or NZ_CP042582_1_1995473_1993839 or NZ_CP042582_1_2421667_2423262 or NZ_CP042582_1_289610_288066 or NZ_CP042582_1_3287269_3285674 or NZ_CP042582_1_3499693_3498959 or NZ_CP042582_1_4995552_4996958 or NZ_CP042582_1_5306979_5308640 or NZ_CP042582_1_5761636_5760167
   KEGG R04964; MetaNetX MNXR94942

35. fatty-acyl-ACP hydrolase (rxn08433_c0), EC 3.1.2.14
   H2O + Decanoyl-ACP -> H+ + ACP + Decanoate  (cytosol)
   KEGG R08158; MetaNetX MNXR111735

36. Decanoyl-[acyl-carrier protein]:malonyl-CoA C-acyltransferase(decarboxylating, oxoacyl- and enoyl-reducing and thioester-hydrolysing) (rxn05356_c0), EC 2.3.1.86, 2.3.1.85
   H+ + NADPH + (2E)-Decenoyl-[acp] -> NADP + Decanoyl-ACP  (cytosol)
   Genes: NZ_CP042582_1_1697096_1695576 or NZ_CP042582_1_1995473_1993839 or NZ_CP042582_1_2421667_2423262 or NZ_CP042582_1_289610_288066 or NZ_CP042582_1_3287269_3285674 or NZ_CP042582_1_4193535_4194311 or NZ_CP042582_1_4995552_4996958 or NZ_CP042582_1_5306979_5308640 or NZ_CP042582_1_5761636_5760167
   KEGG R04962; MetaNetX MNXR109253

37. fatty-acyl-ACP hydrolase (rxn08438_c0), EC 3.1.2.14
   H2O + Octanoyl-ACP -> H+ + ACP + octanoate  (cytosol)
   KEGG R08157; MetaNetX MNXR111734

38. Octanoyl-[acyl-carrier protein]:malonyl-CoA C-acyltransferase(decarboxylating, oxoacyl- and enoyl-reducing and thioester-hydrolysing) (rxn05352_c0), EC 2.3.1.86, 2.3.1.85
   H+ + NADPH + (2E)-Octenoyl-[acp] -> NADP + Octanoyl-ACP  (cytosol)
   Genes: NZ_CP042582_1_1697096_1695576 or NZ_CP042582_1_1995473_1993839 or NZ_CP042582_1_2421667_2423262 or NZ_CP042582_1_289610_288066 or NZ_CP042582_1_3287269_3285674 or NZ_CP042582_1_4193535_4194311 or NZ_CP042582_1_4995552_4996958 or NZ_CP042582_1_5306979_5308640 or NZ_CP042582_1_5761636_5760167
   KEGG R04959; MetaNetX MNXR109250

39. (3R)-3-Hydroxypalmitoyl-[acyl-carrier-protein] hydro-lyase (rxn05335_c0), EC 2.3.1.86
   HMA <-> H2O + (2E)-Tetradecenoyl-[acp]  (cytosol)
   Genes: NZ_CP042582_1_1697096_1695576 or NZ_CP042582_1_1995473_1993839 or NZ_CP042582_1_2421667_2423262 or NZ_CP042582_1_289610_288066 or NZ_CP042582_1_3287269_3285674 or NZ_CP042582_1_4995552_4996958 or NZ_CP042582_1_5306979_5308640 or NZ_CP042582_1_5761636_5760167
   KEGG R04568; MetaNetX MNXR94879

40. Tetradecanoyl-[acyl-carrier protein]:malonyl-CoA C-acyltransferase(decarboxylating, oxoacyl- and enoyl-reducing) (rxn05323_c0), EC 2.3.1.86
   H+ + NADH + (2E)-Tetradecenoyl-[acp] -> NAD + Myristoyl-ACP  (cytosol)
   Genes: NZ_CP042582_1_1697096_1695576 or NZ_CP042582_1_1995473_1993839 or NZ_CP042582_1_2421667_2423262 or NZ_CP042582_1_289610_288066 or NZ_CP042582_1_3287269_3285674 or NZ_CP042582_1_4193535_4194311 or NZ_CP042582_1_4995552_4996958 or NZ_CP042582_1_5306979_5308640 or NZ_CP042582_1_5761636_5760167 or NZ_CP042582_1_972884_972138
   KEGG R04966; MetaNetX MNXR109255

41. Tetradecanoyl-[acyl-carrier protein]:malonyl-[acyl-carrier-protein] C-acyltransferase (decarboxylating) (rxn05344_c0), EC 2.3.1.179, 2.3.1.41
   H+ + Myristoyl-ACP + Malonyl-acyl-carrierprotein- -> CO2 + 3-oxohexadecanoyl-acp + ACP  (cytosol)
   Genes: NZ_CP042582_1_1431683_1432903 or NZ_CP042582_1_1697096_1695576 or NZ_CP042582_1_1912741_1911539 or NZ_CP042582_1_1995473_1993839 or NZ_CP042582_1_2421667_2423262 or NZ_CP042582_1_289610_288066 or NZ_CP042582_1_3019365_3018400 or NZ_CP042582_1_3287269_3285674 or NZ_CP042582_1_3325721_3324504 or NZ_CP042582_1_3498466_3497210 or NZ_CP042582_1_4995552_4996958 or NZ_CP042582_1_5306979_5308640 or NZ_CP042582_1_5761636_5760167
   KEGG R04968; MetaNetX MNXR109257

42. (3R)-3-Hydroxypalmitoyl-[acyl-carrier-protein]:NADP+ oxidoreductase (rxn05336_c0), EC 2.3.1.86
   NADP + R-3-hydroxypalmitoyl-acyl-carrierprotein- <-> H+ + NADPH + 3-oxohexadecanoyl-acp  (cytosol)
   Genes: NZ_CP042582_1_1697096_1695576 or NZ_CP042582_1_1995473_1993839 or NZ_CP042582_1_2421667_2423262 or NZ_CP042582_1_289610_288066 or NZ_CP042582_1_3287269_3285674 or NZ_CP042582_1_3499693_3498959 or NZ_CP042582_1_4995552_4996958 or NZ_CP042582_1_5306979_5308640 or NZ_CP042582_1_5761636_5760167
   KEGG R04543; MetaNetX MNXR94946

43. fatty-acyl-ACP hydrolase (rxn08434_c0), EC 3.1.2.14
   H2O + Myristoyl-ACP -> H+ + ACP + Myristic acid  (cytosol)
   KEGG R08159; MetaNetX MNXR111736

44. Tetradecanoyl-[acyl-carrier protein]:malonyl-CoA C-acyltransferase(decarboxylating, oxoacyl- and enoyl-reducing and thioester-hydrolysing) (rxn05351_c0), EC 2.3.1.86, 2.3.1.85
   H+ + NADPH + (2E)-Tetradecenoyl-[acp] -> NADP + Myristoyl-ACP  (cytosol)
   Genes: NZ_CP042582_1_1697096_1695576 or NZ_CP042582_1_1995473_1993839 or NZ_CP042582_1_2421667_2423262 or NZ_CP042582_1_289610_288066 or NZ_CP042582_1_3287269_3285674 or NZ_CP042582_1_4193535_4194311 or NZ_CP042582_1_4995552_4996958 or NZ_CP042582_1_5306979_5308640 or NZ_CP042582_1_5761636_5760167
   KEGG R04967; MetaNetX MNXR109256

45. (3R)-3-Hydroxybutanoyl-[acyl-carrier protein]:NADP+ oxidoreductase (rxn05339_c0), EC 2.3.1.86
   NADP + (R)-3-Hydroxybutanoyl-[acyl-carrier protein] <-> H+ + NADPH + Acetoacetyl-ACP  (cytosol)
   Genes: NZ_CP042582_1_1697096_1695576 or NZ_CP042582_1_1995473_1993839 or NZ_CP042582_1_2421667_2423262 or NZ_CP042582_1_289610_288066 or NZ_CP042582_1_3287269_3285674 or NZ_CP042582_1_3499693_3498959 or NZ_CP042582_1_4995552_4996958 or NZ_CP042582_1_5306979_5308640 or NZ_CP042582_1_5761636_5760167
   KEGG R04533; MetaNetX MNXR94951

46. Acyl-[acyl-carrier-protein]:malonyl-[acyl-carrier-protein] C-acyltransferase (decarboxylating) (rxn05347_c0), EC 2.3.1.179, 2.3.1.41
   H+ + Malonyl-acyl-carrierprotein- + Acetyl-ACP -> CO2 + Acetoacetyl-ACP + ACP  (cytosol)
   Genes: NZ_CP042582_1_1431683_1432903 or NZ_CP042582_1_1697096_1695576 or NZ_CP042582_1_1912741_1911539 or NZ_CP042582_1_1995473_1993839 or NZ_CP042582_1_2421667_2423262 or NZ_CP042582_1_289610_288066 or NZ_CP042582_1_3019365_3018400 or NZ_CP042582_1_3287269_3285674 or NZ_CP042582_1_3325721_3324504 or NZ_CP042582_1_3498466_3497210 or NZ_CP042582_1_4995552_4996958 or NZ_CP042582_1_5306979_5308640 or NZ_CP042582_1_5761636_5760167
   KEGG R04355; MetaNetX MNXR100912

47. Dodecanoyl-[acyl-carrier protein]: malonyl-CoA C-acyltransferase(decarboxylating, oxoacyl- and enoyl-reducing and thioester-hydrolysing) (rxn05355_c0), EC 2.3.1.86, 2.3.1.85
   H+ + NADPH + (2E)-Dodecenoyl-[acp] -> NADP + Dodecanoyl-ACP  (cytosol)
   Genes: NZ_CP042582_1_1697096_1695576 or NZ_CP042582_1_1995473_1993839 or NZ_CP042582_1_2421667_2423262 or NZ_CP042582_1_289610_288066 or NZ_CP042582_1_3287269_3285674 or NZ_CP042582_1_4193535_4194311 or NZ_CP042582_1_4995552_4996958 or NZ_CP042582_1_5306979_5308640 or NZ_CP042582_1_5761636_5760167
   KEGG R04725; MetaNetX MNXR109081

48. acyl-[acyl-carrier-protein]:NAD+ oxidoreductase (rxn05994_c0), EC 1.3.1.9
   H+ + NADH + trans-2,3-Dehydroacyl-[acyl-carrier protein] -> NAD + Acyl-[acyl-carrier protein]  (cytosol)
   Genes: NZ_CP042582_1_4193535_4194311 or NZ_CP042582_1_972884_972138
   KEGG R01403; MetaNetX MNXR106970

49. Acyl-[acyl-carrier protein]:NADP+ oxidoreductase (A-specific) (rxn05995_c0), EC 1.3.1.39, 1.3.1.10
   H+ + NADPH + trans-2,3-Dehydroacyl-[acyl-carrier protein] -> NADP + Acyl-[acyl-carrier protein]  (cytosol)
   Genes: NZ_CP042582_1_4193535_4194311
   KEGG R01404; MetaNetX MNXR106971

50. (3R)-3-Hydroxypalmitoyl-[acyl-carrier protein] hydro-lyase (rxn06698_c0), EC 4.2.1.59, 4.2.1.58, 4.2.1.60, 4.2.1.61
   R-3-hydroxypalmitoyl-acyl-carrierprotein- <-> H2O + 2-Hexadecenoyl-[acyl-carrier protein]  (cytosol)

51. rxn07579 (rxn07579_c0), EC 1.3.1.9
   H+ + NADH + (2E)-Octadecenoyl-[acp] -> NAD + Stearoyl-[acyl-carrier protein]  (cytosol)
   Genes: NZ_CP042582_1_4193535_4194311 or NZ_CP042582_1_972884_972138
   KEGG R07765; MetaNetX MNXR111353

52. RXN-9548 (rxn34724_c0), EC 3.1.2.14
   H2O + Stearoyl-[acyl-carrier protein] -> H+ + ACP + ocdca  (cytosol)

53. 3-oxoacyl-[acyl-carrier-protein] reductase (n-C12:1) (rxn07987_c0), EC 1.1.1.100
   H+ + NADPH + 3-oxo-cis-dodec-5-enoyl-[acyl-carrier protein] <-> NADP + (R)-3-hydroxy-cis-dodec-5-enoyl-[acyl-carrier protein]  (cytosol)
   Genes: NZ_CP042582_1_3499693_3498959

54. 3-hydroxyacyl-[acyl-carrier-protein] dehydratase (n-C12:1) (rxn07976_c0), EC 4.2.1.59, 4.2.1.58, 4.2.1.60, 4.2.1.61
   (R)-3-hydroxy-cis-dodec-5-enoyl-[acyl-carrier protein] -> H2O + trans-3-cis-5-dodecenoyl-[acyl-carrier protein]  (cytosol)

55. enoyl-[acyl-carrier-protein] reductase (NADH) (n-C12:1) (rxn08386_c0), EC 1.3.1.9
   H+ + NADH + trans-3-cis-5-dodecenoyl-[acyl-carrier protein] <-> NAD + cis-dodec-5-enoyl-[acyl-carrier protein]  (cytosol)
   Genes: NZ_CP042582_1_4193535_4194311 or NZ_CP042582_1_972884_972138

56. enoyl-[acyl-carrier-protein] reductase (NADPH) (n-C12:1) (rxn08387_c0), EC 1.3.1.39, 1.3.1.10
   H+ + NADPH + trans-3-cis-5-dodecenoyl-[acyl-carrier protein] <-> NADP + cis-dodec-5-enoyl-[acyl-carrier protein]  (cytosol)
   Genes: NZ_CP042582_1_4193535_4194311

57. 3-oxoacyl-[acyl-carrier-protein] reductase (n-C14:1) (rxn07989_c0), EC 1.1.1.100
   H+ + NADPH + 3-oxo-cis-myristol-7-eoyl-[acyl-carrier protein] <-> NADP + (R)-3-hydroxy-cis-myristol-7-eoyl-[acyl-carrier protein]  (cytosol)
   Genes: NZ_CP042582_1_3499693_3498959

58. 3-hydroxyacyl-[acyl-carrier-protein] dehydratase (n-C14:1) (rxn07977_c0), EC 4.2.1.59, 4.2.1.58, 4.2.1.60, 4.2.1.61
   (R)-3-hydroxy-cis-myristol-7-eoyl-[acyl-carrier protein] -> H2O + trans-3-cis-7-myristoleoyl-[acyl-carrier protein]  (cytosol)

59. enoyl-[acyl-carrier-protein] reductase (NADH) (n-C14:1) (rxn08390_c0), EC 1.3.1.9
   H+ + NADH + trans-3-cis-7-myristoleoyl-[acyl-carrier protein] <-> NAD + Tetradecenoyl-ACP  (cytosol)
   Genes: NZ_CP042582_1_4193535_4194311 or NZ_CP042582_1_972884_972138

60. enoyl-[acyl-carrier-protein] reductase (NADPH) (n-C14:1) (rxn08391_c0), EC 1.3.1.39, 1.3.1.10
   H+ + NADPH + trans-3-cis-7-myristoleoyl-[acyl-carrier protein] <-> NADP + Tetradecenoyl-ACP  (cytosol)
   Genes: NZ_CP042582_1_4193535_4194311

61. 3-oxoacyl-[acyl-carrier-protein] reductase (n-C16:1) (rxn07991_c0), EC 1.1.1.100
   H+ + NADPH + 3-oxo-cis-palm-9-eoyl-[acyl-carrier protein] <-> NADP + (R)-3-hydroxy-cis-palm-9-eoyl-[acyl-carrier protein]  (cytosol)
   Genes: NZ_CP042582_1_3499693_3498959

62. 3-hydroxyacyl-[acyl-carrier-protein] dehydratase (n-C16:1) (rxn07978_c0), EC 4.2.1.59, 4.2.1.58, 4.2.1.60, 4.2.1.61
   (R)-3-hydroxy-cis-palm-9-eoyl-[acyl-carrier protein] -> H2O + trans-3-cis-9-palmitoleoyl-[acyl-carrier protein]  (cytosol)

63. enoyl-[acyl-carrier-protein] reductase (NADH) (n-C16:1) (rxn08394_c0), EC 1.3.1.9
   H+ + NADH + trans-3-cis-9-palmitoleoyl-[acyl-carrier protein] <-> NAD + Hexadecenoyl-ACP  (cytosol)
   Genes: NZ_CP042582_1_4193535_4194311 or NZ_CP042582_1_972884_972138

64. enoyl-[acyl-carrier-protein] reductase (NADPH) (n-C16:1) (rxn08395_c0), EC 1.3.1.39, 1.3.1.10
   H+ + NADPH + trans-3-cis-9-palmitoleoyl-[acyl-carrier protein] <-> NADP + Hexadecenoyl-ACP  (cytosol)
   Genes: NZ_CP042582_1_4193535_4194311

65. 3-oxoacyl-[acyl-carrier-protein] reductase (n-C18:0) (rxn07992_c0), EC 1.1.1.100
   H+ + NADPH + 3-Oxooctadecanoyl-[acyl-carrier protein] <-> NADP + R-3-Hydroxyoctadecanoyl-acyl-carrierprotein-  (cytosol)
   Genes: NZ_CP042582_1_3499693_3498959

66. 3-hydroxyacyl-[acyl-carrier-protein] dehydratase (n-C18:0) (rxn07979_c0), EC 4.2.1.59, 4.2.1.58, 4.2.1.60, 4.2.1.61
   R-3-Hydroxyoctadecanoyl-acyl-carrierprotein- -> H2O + trans-octadec-2-enoyl-[acyl-carrier protein]  (cytosol)
   KEGG R07764; MetaNetX MNXR94883

67. 3-oxoacyl-[acyl-carrier-protein] reductase (n-C18:1) (rxn07993_c0), EC 1.1.1.100
   H+ + NADPH + 3-oxo-cis-vacc-11-enoyl-[acyl-carrier protein] <-> NADP + (R)-3-hydroxy-cis-vacc-11-enoyl-[acyl-carrier protein]  (cytosol)
   Genes: NZ_CP042582_1_3499693_3498959

68. 3-hydroxyacyl-[acyl-carrier-protein] dehydratase (n-C18:1) (rxn07980_c0), EC 4.2.1.59, 4.2.1.58, 4.2.1.60, 4.2.1.61
   (R)-3-hydroxy-cis-vacc-11-enoyl-[acyl-carrier protein] -> H2O + trans-3-cis-11-vacceoyl-[acyl-carrier protein]  (cytosol)

69. enoyl-[acyl-carrier-protein] reductase (NADH) (n-C18:1) (rxn08398_c0), EC 1.3.1.9
   H+ + NADH + trans-3-cis-11-vacceoyl-[acyl-carrier protein] <-> NAD + Octadecenoyl-ACP  (cytosol)
   Genes: NZ_CP042582_1_4193535_4194311 or NZ_CP042582_1_972884_972138

70. enoyl-[acyl-carrier-protein] reductase (NADPH) (n-C18:1) (rxn08399_c0), EC 1.3.1.39, 1.3.1.10
   H+ + NADPH + trans-3-cis-11-vacceoyl-[acyl-carrier protein] <-> NADP + Octadecenoyl-ACP  (cytosol)
   Genes: NZ_CP042582_1_4193535_4194311

71. fatty-acyl-ACP hydrolase (rxn09456_c0), EC 3.1.2.14
   H2O + Octadecanoyl-ACP -> H+ + ACP + ocdca  (cytosol)

Genes: NZ_CP042582_1_1066852_1067685, NZ_CP042582_1_2494176_2495123, NZ_CP042582_1_4568442_4567513, NZ_CP042582_1_4569327_4567924, NZ_CP042582_1_1697096_1695576, NZ_CP042582_1_1995473_1993839, NZ_CP042582_1_2421667_2423262, NZ_CP042582_1_289610_288066, NZ_CP042582_1_3287269_3285674, NZ_CP042582_1_4193535_4194311, NZ_CP042582_1_4995552_4996958, NZ_CP042582_1_5306979_5308640, NZ_CP042582_1_5761636_5760167, NZ_CP042582_1_972884_972138, NZ_CP042582_1_3499693_3498959, NZ_CP042582_1_1431683_1432903, NZ_CP042582_1_1912741_1911539, NZ_CP042582_1_3019365_3018400, NZ_CP042582_1_3325721_3324504, NZ_CP042582_1_3498466_3497210, NZ_CP042582_1_1708178_1706007, NZ_CP042582_1_757446_759527